# DNA damage response > homologous recombination repair (HR) > ssDNA endonuclease (COM1/SAE2)

Organism: Lolium perenne
Source: MapMan bin assignment (PLAZA 5.0)

Genes assigned to this bin (1):
- V3.Lp_chr3_0G1634

Identifier: 14.3.7
Parent bin: DNA damage response > homologous recombination repair (HR)
